Serine Biosynthesis and Metabolism (SMP0391352)

Organism: Bacteroides sp. 1_1_14
Category: Metabolite Pathway / Metabolic
Propagated by homology from SMP0000829

Summary
Serine biosynthesis is a major metabolic pathway in E. coli. Its end product, serine, is not only used in protein synthesis, but also as a precursor for the biosynthesis of glycine, cysteine, tryptophan, and phospholipids. In addition, it directly or indirectly serves as a source of one-carbon units for the biosynthesis of various compounds. The biosynthesis of serine starts with 3-phosphoglyceric acid being metabolized by a NAD driven D-3-phosphoglycerate dehydrogenase / α-ketoglutarate reductase resulting in the release of a NADH, a hydrogen ion and a phosphohydroxypyruvic acid. The latter compound then interacts with an L-glutamic acid through a 3-phosphoserine aminotransferase / phosphohydroxythreonine aminotransferase resulting in oxoglutaric acid and DL-D-phosphoserine. The DL-D-phosphoserine can also be imported into the cytoplasm through a phosphonate ABC transporter. The DL-D-phosphoserine is dephosphorylated by interacting with a water molecule through a phosphoserine phosphatase resulting in the release of a phosphate and an L-serine L-serine is then metabolized by being dehydrated through either a L-serine dehydratase 2 or a L-serine dehydratase 1 resulting in the release of a water molecule, a hydrogen ion and a 2-aminoacrylic acid. The latter compound is an isomer of a 2-iminopropanoate which reacts spontaneously with a water molecule and a hydrogen ion resulting in the release of Ammonium and pyruvic acid. Pyruvic acid then interacts with a coenzyme A through a NAD driven pyruvate dehydrogenase complex resulting in the release of a NADH, a carbon dioxide and an acetyl-CoA.

Reactions among these elements
1. 2-Aminoacrylic acid => 2-iminopropanoate
2. 2-iminopropanoate + Water + Hydrogen Ion => Ammonium + Pyruvic acid
3. NAD + Coenzyme A + Pyruvic acid => Acetyl-CoA + Carbon dioxide + NADH

Proteins
Uncharacterized protein; Phosphoserine aminotransferase; Pyruvate dehydrogenase

Genes in the diagram
HMPREF9007_04662, HMPREF9007_01014

Compounds and other labels in the diagram
2-Aminoacrylic acid; 2-iminopropanoate; 3-Phosphoglyceric acid; 4Fe-4S; Acetyl-CoA; Adenosine diphosphate; Adenosine triphosphate; Ammonium; Carbon dioxide; Coenzyme A; DL-O-Phosphoserine; Hydrogen Ion; L-Glutamic acid; L-Serine; NAD; NADH; Oxoglutaric acid; Phosphate; Phosphohydroxypyruvic acid; Protein; Pyruvic acid; Water